Protein lipoylation via endogenous pathway in Sistotremastrum niveocremeum HHB9708

Class: Protein modification. Proteins placed by automatic annotation (unreviewed entries).

Sub-pathway: protein N(6)-(lipoyl)lysine from octanoyl-[acyl-carrier-protein]
Step 1 of 2: lipoyl(octanoyl) transferase (EC 2.3.1.181). Genes: SISNIDRAFT_458537 (A0A164QPV8)
  octanoyl-[ACP] + L-lysyl-[protein] = N(6)-octanoyl-L-lysyl-[protein] + holo-[ACP] + H(+) [RHEA:17665]
Step 2 of 2: lipoyl synthase (EC 2.8.1.8). Genes: SISNIDRAFT_454665 (A0A164UR90)
  [[Fe-S] cluster scaffold protein carrying a second [4Fe-4S](2+) cluster] + N(6)-octanoyl-L-lysyl-[protein] + 2 oxidized [2Fe-2S]-[ferredoxin] + 2 S-adenosyl-L-methionine + 4 H(+) = [[Fe-S] cluster scaffold protein] + N(6)-[(R)-dihydrolipoyl]-L-lysyl-[protein] + 4 Fe(3+) + 2 hydrogen sulfide + 2 5'-deoxyadenosine + 2 L-methionine + 2 reduced [2Fe-2S]-[ferredoxin] [RHEA:16585]
